Amphetamine addiction - Trachypithecus francoisi (Francois's langur)
KEGG pathway tfn05031
Organism: Trachypithecus francoisi (Francois's langur) (Eukaryotes > Animals > Mammals > Primates)
Derived from the reference map by orthology, which does not show that the pathway is active here.
Class: Human Diseases > Substance dependence

Amphetamine is a psychostimulant drug that exerts persistent addictive effects. Most addictive drugs increase extracellular concentrations of dopamine (DA) in nucleus accumbens (NAc) and medial prefrontal cortex (mPFC), projection areas of mesocorticolimbic DA neurons and key components of the "brain reward circuit". Amphetamine achieves this elevation in extracellular levels of DA by promoting efflux from synaptic terminals. Acute administration of amphetamine induces phosphorylation of cAMP response element-binding protein (CREB) and expression of a number of immediate early genes (IEGs), such as c-fos. The IEGs is likely to initiate downstream molecular events, which may have important roles in the induction and maintenance of addictive states. Chronic exposure to amphetamine induces a unique transcription factor delta FosB, which plays an essential role in long-term adaptive changes in the brain.

[Interactions and regulation (reference wiring, genes placed by orthology)]
* Key: -> activation, -| inhibition, => induced expression, =| repressed expression, --- binding, -+- dissociation, ..> indirect effect, -/- lost interaction, ... state change.
* Dopamine -> DRD1
* Amfetamine (INN) -| MAOA/MAOB
* PRKCA/PRKCB/PRKCG -> SLC6A3
* SLC6A3 --- STX1A
* L-Glutamate -> GRIN1 group (GRIN1, GRIN2B, GRIN2C, GRIN2D, GRIN3A, GRIN3B, 117097668 [GRIN2A]); GRIA1/GRIA4/117077858 [GRIA3]
* Calcium cation --- CALM2 group (CALM2, CALML4, CALM1, CALML3, CALML5, CALM3, CALML6, 117069878 [CALM], 117070827 [CALM], 117079553 [CALM], 117095064 [CALM])
* CALM2 group -> CAMK2A group (CAMK2A, CAMK2B, CAMK2G, CAMK2D, CAMK4)
* CAMK2A group -> CREB1 group (CREB1, ATF2, ATF4, CREB3L2, CREB3L3, CREB3L1, CREB3, CREB5, ATF6B)
* CREB1 group => PDYN; ARC; FOS
* Amfetamine (INN) -> TH
* Amfetamine (INN) -> CAMK2B group (CAMK2A, CAMK2B, CAMK2G, CAMK2D)
* CAMK2B group -> SLC6A3
* DRD1 -> 117068997 [GNAS]/117069000 [GNAS]
* 117068997 [GNAS]/117069000 [GNAS] -> ADCY5
* ADCY5 -> 3',5'-Cyclic AMP
* 3',5'-Cyclic AMP -> PRKACA/PRKACB/PRKACG
* PRKACA/PRKACB/PRKACG -> GRIA1/GRIA4/117077858 [GRIA3]; GRIN1 group; CACNA1D/117090701 [CACNA1C] (phosphorylation)
* PPP1R1B -| PPP1CB group (PPP1CB, PPP1CA, PPP1CC, 117095609 [PPP1C])
* PPP1CB group -| CREB1 group (dephosphorylation)
* CALM2 group -> PPP3CA group (PPP3CA, PPP3CB, PPP3CC, PPP3R2, PPP3R1)
* CREB1 group => FOSB
* FOSB --- JUN; SIRT1; HDAC1/HDAC2/117094391 [HDAC1_2]
* FOSB =| FOS
* SIRT1 =| FOS
* HDAC1/HDAC2/117094391 [HDAC1_2] =| FOS

[Genes]
* MAOA (117077302): amine oxidase [flavin-containing] A [K00274; EC 1.4.3.4]
* MAOB (117077522): amine oxidase [flavin-containing] B [K00274; EC 1.4.3.4]
* TH (117081144): LOW QUALITY PROTEIN: tyrosine 3-monooxygenase [K00501; EC 1.14.16.2]
* DDC (117073448): aromatic-L-amino-acid decarboxylase isoform X1 [K01593; EC 4.1.1.28, 4.1.1.105]
* CALM2 (117062348): calmodulin-2 [K02183]
* 117069878: calmodulin-1-like [K02183]
* CALML4 (117070455): LOW QUALITY PROTEIN: calmodulin-like protein 4 [K02183]
* 117070827: calmodulin-1 [K02183]
* CALM1 (117071553): calmodulin-1 [K02183]
* 117079553: calmodulin-1-like [K02183]
* CALML3 (117082197): calmodulin-like protein 3 [K02183]
* CALML5 (117082198): calmodulin-like protein 5 [K02183]
* CALM3 (117091446): calmodulin-3 [K02183]
* CALML6 (117093967): calmodulin-like protein 6 isoform X1 [K02183]
* 117095064: calmodulin-1-like [K02183]
* PRKCA (117067396): protein kinase C alpha type isoform X1 [K02677; EC 2.7.11.13]
* DRD1 (117065373): D(1A) dopamine receptor [K04144]
* PRKACA (117074523): cAMP-dependent protein kinase catalytic subunit alpha isoform X1 [K04345; EC 2.7.11.11]
* PRKACB (117092158): cAMP-dependent protein kinase catalytic subunit beta isoform X1 [K04345; EC 2.7.11.11]
* PRKACG (117098498): cAMP-dependent protein kinase catalytic subunit gamma [K04345; EC 2.7.11.11]
* PPP3CA (117064180): serine/threonine-protein phosphatase 2B catalytic subunit alpha isoform isoform X1 [K04348; EC 3.1.3.16]
* PPP3CB (117082599): serine/threonine-protein phosphatase 2B catalytic subunit beta isoform isoform X1 [K04348; EC 3.1.3.16]
* PPP3CC (117093193): serine/threonine-protein phosphatase 2B catalytic subunit gamma isoform isoform X1 [K04348; EC 3.1.3.16]
* ATF4 (117096463): cyclic AMP-dependent transcription factor ATF-4 [K04374]
* FOS (117069314): proto-oncogene c-Fos [K04379]
* JUN (117091985): transcription factor AP-1 [K04448]
* ATF2 (117094833): cyclic AMP-dependent transcription factor ATF-2 isoform X1 [K04450]
* CAMK2A (117065600): calcium/calmodulin-dependent protein kinase type II subunit alpha isoform X1 [K04515; EC 2.7.11.17]
* CAMK2B (117073301): calcium/calmodulin-dependent protein kinase type II subunit beta isoform X1 [K04515; EC 2.7.11.17]
* CAMK2G (117081990): calcium/calmodulin-dependent protein kinase type II subunit gamma isoform X1 [K04515; EC 2.7.11.17]
* CAMK2D (117085812): calcium/calmodulin-dependent protein kinase type II subunit delta isoform X1 [K04515; EC 2.7.11.17]
* STX1A (117072517): syntaxin 1A [K04560]
* 117068997: neuroendocrine secretory protein 55 [K04632]
* 117069000: guanine nucleotide-binding protein G(s) subunit alpha isoform X1 [K04632]
* 117090701: voltage-dependent calcium channel L type alpha-1C [K04850]
* CACNA1D (117083004): voltage-dependent L-type calcium channel subunit alpha-1D isoform X1 [K04851]
* SLC6A3 (117064705): sodium-dependent dopamine transporter [K05036]
* GRIA1 (117065633): glutamate receptor 1 isoform X1 [K05197]
* 117077858: LOW QUALITY PROTEIN: glutamate receptor 3-like [K05199]
* GRIA4 (117080238): glutamate receptor 4 [K05200]
* GRIN1 (117099100): glutamate receptor ionotropic, NMDA 1 isoform X1 [K05208]
* 117097668: glutamate receptor ionotropic, NMDA 2A [K05209]
* GRIN2B (117090480): glutamate receptor ionotropic, NMDA 2B [K05210]
* GRIN2C (117066643): glutamate receptor ionotropic, NMDA 2C isoform X1 [K05211]
* GRIN2D (117091505): glutamate receptor ionotropic, NMDA 2D [K05212]
* GRIN3A (117098894): glutamate receptor ionotropic, NMDA 3A isoform X1 [K05213]
* GRIN3B (117075332): glutamate receptor ionotropic, NMDA 3B [K05214]
* CAMK4 (117064830): calcium/calmodulin-dependent protein kinase type IV [K05869; EC 2.7.11.17]
* CREB1 (117094598): cyclic AMP-responsive element-binding protein 1 isoform X1 [K05870]
* HDAC1 (117092947): histone deacetylase 1 [K06067; EC 3.5.1.98]
* 117094391: histone deacetylase 1-like [K06067; EC 3.5.1.98]
* HDAC2 (117096953): histone deacetylase 2 isoform X1 [K06067; EC 3.5.1.98]
* PPP3R2 (117098896): calcineurin subunit B type 2 [K06268]
* PPP3R1 (117099768): calcineurin subunit B type 1 isoform X1 [K06268]
* PPP1CB (117062530): serine/threonine-protein phosphatase PP1-beta catalytic subunit [K06269; EC 3.1.3.16]
* PPP1CA (117080254): serine/threonine-protein phosphatase PP1-alpha catalytic subunit [K06269; EC 3.1.3.16]
* PPP1CC (117089406): serine/threonine-protein phosphatase PP1-gamma catalytic subunit [K06269; EC 3.1.3.16]
* 117095609: serine/threonine-protein phosphatase PP1-gamma catalytic subunit [K06269; EC 3.1.3.16]
* ADCY5 (117083400): adenylate cyclase type 5 [K08045; EC 4.6.1.1]
* SLC18A2 (117066183): synaptic vesicular amine transporter [K08155]
* SLC18A1 (117092877): chromaffin granule amine transporter isoform X1 [K08155]
* FOSB (117091402): protein FosB [K09029]
* CREB5 (117072944): cyclic AMP-responsive element-binding protein 5 isoform X1 [K09047]
* CREB3L2 (117073578): cyclic AMP-responsive element-binding protein 3-like protein 2 [K09048]
* CREB3L3 (117075642): cyclic AMP-responsive element-binding protein 3-like protein 3 isoform X1 [K09048]
* CREB3L1 (117079895): cyclic AMP-responsive element-binding protein 3-like protein 1 [K09048]
* CREB3 (117099006): cyclic AMP-responsive element-binding protein 3 [K09048]
* ATF6B (117086987): cyclic AMP-dependent transcription factor ATF-6 beta isoform X1 [K09049]
* SIRT1 (117082466): NAD-dependent protein deacetylase sirtuin-1 isoform X1 [K11411; EC 2.3.1.286]
* PPP1R1B (117067095): protein phosphatase 1 regulatory subunit 1B [K15494]
* PDYN (117068562): proenkephalin-B [K15840]
* ARC (117079334): activity-regulated cytoskeleton-associated protein [K15867]
* PRKCB (117087485): protein kinase C beta type isoform X1 [K19662; EC 2.7.11.13]
* PRKCG (117091710): protein kinase C gamma type isoform X1 [K19663; EC 2.7.11.13]
